Organism: Marchantia polymorpha
Source: MapMan bin assignment (PLAZA 5.0)

Subgroup 1 (1):
Mapoly0029s0012

Subgroup 2 (1):
Mapoly0043s0067

Subgroup 3 (1):
Mapoly0001s0493

Subgroup 4 (2):
Mapoly0043s0081, Mapoly0046s0099

Subgroup 5 (1):
Mapoly0054s0103

Subgroup 6 (1):
Mapoly0074s0050

Subgroup 7 (1):
Mapoly0164s0016

MapMan bin: RNA processing > pre-mRNA splicing > spliceosome assembly and disassembly > RNA helicase activities
Identifier: 16.2.7.1
Parent bin: RNA processing > pre-mRNA splicing > spliceosome assembly and disassembly
Child terms with annotated genes: RNA processing > pre-mRNA splicing > spliceosome assembly and disassembly > RNA helicase activities > RNA helicase (Sub2) (1); RNA processing > pre-mRNA splicing > spliceosome assembly and disassembly > RNA helicase activities > RNA helicase (Prp5) (1); RNA processing > pre-mRNA splicing > spliceosome assembly and disassembly > RNA helicase activities > RNA helicase (Prp28) (1); RNA processing > pre-mRNA splicing > spliceosome assembly and disassembly > RNA helicase activities > RNA helicase (Brr2) (2); RNA processing > pre-mRNA splicing > spliceosome assembly and disassembly > RNA helicase activities > RNA helicase (Prp2) (1); RNA processing > pre-mRNA splicing > spliceosome assembly and disassembly > RNA helicase activities > RNA helicase (Prp16) (1); RNA processing > pre-mRNA splicing > spliceosome assembly and disassembly > RNA helicase activities > RNA helicase (Prp22) (1)
